L-isoleucine biosynthesis in Pseudocohnilembus persalinus

Class: Amino-acid biosynthesis. Proteins placed by automatic annotation (unreviewed entries).

Sub-pathway: 2-oxobutanoate from L-threonine
Step 1 of 1: threonine ammonia-lyase (EC 4.3.1.19). Genes: PPERSA_03139 (A0A0V0QIK3), PPERSA_00732 (A0A0V0R4N9), PPERSA_08382 (A0A0V0R646)
  L-threonine = 2-oxobutanoate + NH4(+) [RHEA:22108]
